Alanine, aspartate and glutamate metabolism in unclassified Anaeroplasmataceae (metagenomic species pangenome msp_1670)
Subsystem of Gut microbiome atlas model msp_1670, a genome-scale metabolic model of unclassified Anaeroplasmataceae (metagenomic species pangenome msp_1670). It holds 4 reactions.
The model file names no subsystems; reactions are grouped by the subsystem or pathway that their identifiers have in BiGG, VMH, KEGG or MetaCyc, so a group may be only a fragment of its pathway.

1. L-Glutamate:NADP+ oxidoreductase (transaminating), EC 1.4.1.13
   NADPH + 2-Oxoglutarate + L-Glutamine + H+ -> NADP + 2 L-Glutamate  (cytosol)

2. L-Aspartate:2-oxoglutarate aminotransferase, EC 2.6.1.1
   2-Oxoglutarate + L-Aspartate <-> L-Glutamate + Oxaloacetate  (cytosol)

3. L-Glutamate:NADP+ oxidoreductase (deaminating), EC 1.4.1.3, 1.4.1.4
   NADPH + NH3 + 2-Oxoglutarate + H+ -> H2O + NADP + L-Glutamate  (cytosol)

4. L-Aspartate:ammonia ligase (AMP-forming), EC 6.3.1.1
   ATP + NH3 + L-Aspartate -> PPi + AMP + L-Asparagine  (cytosol)